Phospholipid biosynthesis in Promethearchaeota archaeon bin132

Genome GCA_020343655.1 (Asgardarchaeota); 3 of 8 orthologous groups present.

- PlsC, 1-acyl-sn-glycerol-3-phosphate acyltransferase (COG0204; EC 2.3.1.51): JSV23_04195 (UCD02227.1, 236 aa)
- PgsA, Phosphatidylglycerophosphate synthase (COG0558; EC 2.7.8.5): JSV23_00375 (UCD01516.1, 237 aa), JSV23_04065 (UCD02201.1, 197 aa), JSV23_04930 (UCD02357.1, 209 aa), JSV23_08550 (UCD00922.1, 206 aa)
- PgpB, Membrane-associated phospholipid phosphatase (COG0671; EC 3.1.3.27): JSV23_02665 (UCD01940.1, 336 aa)
Not found in this genome: PlsB (COG2937), CdsA (COG0575), Cls (COG1502), Psd (COG0688), PgpA (COG1267)
